Pathway: Starch and sucrose metabolism - Cronobacter muytjensii
KEGG pathway cmw00500
Organism: Cronobacter muytjensii (Prokaryotes > Bacteria > Enterobacteria > Cronobacter)
Genes are placed on KEGG's reference pathway by orthology. The organism may not use every step.
Class: Metabolism > Carbohydrate metabolism

[Glycogen biosynthesis, glucose-1P => glycogen/starch (module M00854, complete in this genome)]
Step 1: D-Glucose 1-phosphate => UDP-glucose. UTP + D-Glucose 1-phosphate <=> Diphosphate + UDP-glucose (R00289, EC 2.7.7.9). Catalysed by UTP--glucose-1-phosphate uridylyltransferase: AFK63_05455, AFK63_07405.
Step 2: UDP-glucose => Amylose. Reaction R00292. No gene is listed for this step.
Step 3: From the substrate of step 1: D-Glucose 1-phosphate => ADP-glucose. ATP + D-Glucose 1-phosphate <=> Diphosphate + ADP-glucose (R00948, EC 2.7.7.27). Catalysed by glucose-1-phosphate adenylyltransferase: glgC (AFK63_19885).
Step 4: ADP-glucose => Amylose. ADP-glucose + Amylose <=> ADP + Amylose (R02421, EC 2.4.1.21). Catalysed by starch synthase: glgA (AFK63_19890).
Step 5: Amylose <=> Starch (R02110, EC 2.4.1.18). Catalysed by 1,4-alpha-glucan branching enzyme: AFK63_19875.

[Glycogen degradation, glycogen => glucose-6P (module M00855, complete in this genome)]
Step 1: Starch => D-Glucose 1-phosphate. Starch + Orthophosphate <=> Amylose + D-Glucose 1-phosphate (R02111, EC 2.4.1.1). Catalysed by glycogen phosphorylase: AFK63_19895, AFK63_19935; 4-alpha-glucanotransferase: malQ (AFK63_00005); glycogen debranching enzyme: AFK63_19880.
Step 2: D-Glucose 1-phosphate <=> D-Glucose 6-phosphate (R08639, EC 5.4.2.2). Catalysed by phosphoglucomutase: AFK63_12665.

[Further reactions]
  D-Glucose => D-Glucose 6-phosphate. ATP + D-Glucose <=> ADP + D-Glucose 6-phosphate (R00299, EC 2.7.1.2). Catalysed by glucokinase: glk (AFK63_04180).
  alpha,alpha-Trehalose => D-Glucose. alpha,alpha-Trehalose + H2O <=> 2 D-Glucose (R00010, EC 3.2.1.28). Catalysed by alpha,alpha-trehalase: treA (AFK63_07105), treF (AFK63_08730).
  beta-D-Glucose 1-phosphate <=> D-Glucose 6-phosphate (R11310, EC 5.4.2.6). Catalysed by beta-phosphoglucomutase: AFK63_08030.
  D-Glucose 6-phosphate <=> D-Fructose 6-phosphate (R00771, EC 5.3.1.9). Catalysed by glucose-6-phosphate isomerase: pgi (AFK63_00700).
  UDP-glucose + D-Glucose 6-phosphate => alpha,alpha'-Trehalose 6-phosphate. UDP-glucose + alpha-D-Glucose 6-phosphate <=> UDP + alpha,alpha'-Trehalose 6-phosphate (R02737, EC 2.4.1.15). Catalysed by trehalose 6-phosphate synthase: AFK63_06145, AFK63_19640.
  alpha,alpha'-Trehalose 6-phosphate => D-Glucose + D-Glucose 6-phosphate. H2O + alpha,alpha'-Trehalose 6-phosphate <=> D-Glucose + D-Glucose 6-phosphate (R00837, EC 3.2.1.122, 3.2.1.93). Catalysed by trehalose-6-phosphate hydrolase: AFK63_01570; maltose-6'-phosphate glucosidase: AFK63_03585.
  alpha,alpha'-Trehalose 6-phosphate => alpha,alpha-Trehalose. alpha,alpha'-Trehalose 6-phosphate + H2O <=> alpha,alpha-Trehalose + Orthophosphate (R02778, EC 3.1.3.12). Catalysed by trehalose 6-phosphate phosphatase: AFK63_06140.
  alpha,alpha-Trehalose => alpha,alpha'-Trehalose 6-phosphate. alpha,alpha-Trehalose + Protein N(pi)-phospho-L-histidine <=> alpha,alpha'-Trehalose 6-phosphate + Protein histidine (R02780, EC 2.7.1.201). Catalysed by sugar PTS system EIIA component: AFK63_04060; trehalose PTS system EIIBC or EIIBCA component: AFK63_01575.
  Cellobiose => D-Glucose. Cellobiose + H2O <=> 2 D-Glucose (R00306, EC 3.2.1.21). Catalysed by beta-glucosidase: AFK63_05160.
  Cellobiose => 6-Phospho-beta-D-glucosyl-(1,4)-D-glucose. Protein N(pi)-phospho-L-histidine + Cellobiose <=> Protein histidine + 6-Phospho-beta-D-glucosyl-(1,4)-D-glucose (R11172, EC 2.7.1.205). Catalysed by cellobiose PTS system EIIA component: AFK63_01695, AFK63_16940; cellobiose PTS system EIIB component: AFK63_01705, AFK63_02500, AFK63_16935; cellobiose PTS system EIIC component: AFK63_01700, AFK63_02490, AFK63_09615, AFK63_15600.
  6-Phospho-beta-D-glucosyl-(1,4)-D-glucose => D-Glucose 6-phosphate + D-Glucose. 6-Phospho-beta-D-glucosyl-(1,4)-D-glucose + H2O <=> D-Glucose + D-Glucose 6-phosphate (R00839, EC 3.2.1.86). Catalysed by 6-phospho-beta-glucosidase: AFK63_09995; 6-phospho-beta-glucosidase: AFK63_02320, AFK63_02495, AFK63_09620, AFK63_12225, AFK63_12230, AFK63_15695.
  Cellodextrin => Cellobiose + D-Glucose. Cellodextrin + (n-2) H2O <=> (n-2) D-Glucose + Cellobiose (R02887, EC 3.2.1.21). Catalysed by beta-glucosidase: AFK63_05160.
  Starch <=> Dextrin + Maltose (R02112, EC 3.2.1.1). Catalysed by alpha-amylase: malS (AFK63_19260); maltose alpha-D-glucosyltransferase / alpha-amylase: AFK63_09030.
  Maltose => D-Glucose. Maltose + H2O <=> 2 D-Glucose (R00028, EC 3.2.1.20). Catalysed by alpha-glucosidase: AFK63_12080, AFK63_12960, AFK63_13750.
  Maltose <=> alpha,alpha-Trehalose (R01557, EC 5.4.99.16). Catalysed by maltose alpha-D-glucosyltransferase / alpha-amylase: AFK63_09030.
  Maltose => Maltose 6'-phosphate. Protein N(pi)-phospho-L-histidine + Maltose <=> Protein histidine + Maltose 6'-phosphate (R04111, EC 2.7.1.208). Catalysed by sugar PTS system EIIA component: AFK63_04060; maltose/glucose PTS system EIICB component: AFK63_02745, AFK63_03590, AFK63_09410, AFK63_12240.
  Maltose 6'-phosphate => D-Glucose + D-Glucose 6-phosphate. H2O + Maltose 6'-phosphate <=> D-Glucose + D-Glucose 6-phosphate (R00838, EC 3.2.1.122). Catalysed by maltose-6'-phosphate glucosidase: AFK63_03585.
  Maltose => D-Glucose + Amylose. Amylose + n D-Glucose <=> n Maltose (R05196, EC 2.4.1.25). Catalysed by 4-alpha-glucanotransferase: malQ.
  Maltodextrin => Maltose. Maltodextrin + H2O <=> Maltose (R11262, EC 3.2.1.1). Catalysed by alpha-amylase: malS; maltose alpha-D-glucosyltransferase / alpha-amylase: AFK63_09030.
  Sucrose => D-Glucose + D-Fructose. Sucrose + H2O <=> D-Fructose + D-Glucose (R00801, EC 3.2.1.20, 3.2.1.26). Catalysed by alpha-glucosidase: AFK63_12080, AFK63_12960, AFK63_13750; beta-fructofuranosidase: AFK63_16170.
  D-Fructose => D-Fructose 6-phosphate. ATP + D-Fructose <=> ADP + D-Fructose 6-phosphate (R00760, EC 2.7.1.4). Catalysed by fructokinase: AFK63_13785, AFK63_16155.
  Sucrose => Sucrose 6-phosphate. Sucrose + Protein N(pi)-phospho-L-histidine <=> Sucrose 6-phosphate + Protein histidine (R00811, EC 2.7.1.211). Catalysed by sucrose PTS system EIIBCA or EIIBC component: AFK63_03425, AFK63_16165.
  Sucrose 6-phosphate => D-Fructose + D-Glucose 6-phosphate. Sucrose 6-phosphate + H2O <=> D-Fructose + D-Glucose 6-phosphate (R03921, EC 3.2.1.26). Catalysed by beta-fructofuranosidase: AFK63_16170.
  UDP-glucose => Cellulose. UDP-glucose + Cellulose <=> UDP + Cellulose (R02889, EC 2.4.1.12). Catalysed by cellulose synthase (UDP-forming): bcsA (AFK63_19500).
  beta-D-Glucoside => D-Glucose. beta-D-Glucoside + H2O <=> D-Glucose + ROH (R03527, EC 3.2.1.21). Catalysed by beta-glucosidase: AFK63_05160.

[Modules complete in this genome]
  Glycogen degradation, glycogen => glucose-6P (M00855)
  Glycogen biosynthesis, glucose-1P => glycogen/starch (M00854)
